# Protein homeostasis > protein quality control > cytosolic  Hsp70 chaperone system > nucleotide exchange factor (BAG)

Organism: Beta vulgaris
Source: MapMan bin assignment (PLAZA 5.0)

Genes assigned to this bin (3):
- EL10Ac5g12728
- EL10Ac5g12522
- EL10Ac3g05694

Identifier: 19.1.5.4
Parent bin: Protein homeostasis > protein quality control > cytosolic  Hsp70 chaperone system
